Carbohydrate-active enzymes of one genome, by CAZy family (locus or protein name [GenBank protein]).
Glycoside Hydrolases (GH) in 5 proteins; GlycosylTransferases (GT) in 7 proteins; Polysaccharide Lyases (PL) in 2 proteins; Auxiliary Activitys (AA) in 1 proteins; Carbohydrate-Binding Modules (CBM) in 2 proteins

GH16
  ATCVNEJV3_957L (Ne-jv-3_957L) [AGE57136.1]
GH18
  ATCVNEJV3_907L (Ne-jv-3_907L) [AGE57124.1]
GH46
  ATCVNEJV3_244R (Ne-jv-3_244R) [AGE56910.1]
GH51
  ATCVNEJV3_973L (Ne-jv-3_973L) [AGE57139.1]
GT2
  ATCVNEJV3_484L (Ne-jv-3_484L) [AGE56986.1]
  ATCVNEJV3_215L (Ne-jv-3_215L) [AGE56899.1]
  ATCVNEJV3_145R (Ne-jv-3_145R) [AGE56873.1]
  ATCVNEJV3_964R (Ne-jv-3_964R) [AGE57137.1]
  ATCVNEJV3_493R (Ne-jv-3_493R) [AGE56988.1]
GT4
  ATCVNEJV3_778L (Ne-jv-3_778L) [AGE57082.1]
GT114
  ATCVNEJV3_970R (Ne-jv-3_970R) [AGE57138.1]
PL14
  ATCVNEJV3_603L (Ne-jv-3_603L) [AGE57028.1]
  ATCVNEJV3_897L (Ne-jv-3_897L) [AGE57121.1]
AA15+CBM14
  ATCVNEJV3_431R (Ne-jv-3_431R) [AGE56970.1]
CBM2+GH18
  ATCVNEJV3_948L (Ne-jv-3_948L) [AGE57134.1]

Name of this entry: Acanthocystis turfacea Chlorella virus NE-JV-3.